L-methionine biosynthesis via salvage pathway in Planotetraspora mira

Class: Amino-acid biosynthesis. Proteins placed by automatic annotation (unreviewed entries).

Sub-pathway: L-methionine from S-methyl-5-thio-alpha-D-ribose 1-phosphate
Step 2 of 6: methylthioribulose 1-phosphate dehydratase (EC 4.2.1.109). Genes: mtnB (Pmi06nite_03030, A0A8J3TJM1)
  5-(methylsulfanyl)-D-ribulose 1-phosphate = 5-methylsulfanyl-2,3-dioxopentyl phosphate + H2O [RHEA:15549]
Step 3 of 6: acireductone synthase (EC 3.1.3.77). Genes: mtnC (Pmi06nite_03020, A0A8J3TGS6)
  5-methylsulfanyl-2,3-dioxopentyl phosphate + H2O = 1,2-dihydroxy-5-(methylsulfanyl)pent-1-en-3-one + phosphate [RHEA:21700]
Step 5 of 6: acireductone dioxygenase (Ni(2+)-requiring) (EC 1.13.11.53); acireductone dioxygenase (Fe(2+)-requiring) (EC 1.13.11.54). Genes: mtnD (Pmi06nite_03080, A0A8J3TJI9)
  1,2-dihydroxy-5-(methylsulfanyl)pent-1-en-3-one + O2 = 3-(methylsulfanyl)propanoate + CO + formate + 2 H(+) [RHEA:14161]
  1,2-dihydroxy-5-(methylsulfanyl)pent-1-en-3-one + O2 = 4-methylsulfanyl-2-oxobutanoate + formate + 2 H(+) [RHEA:24504]
